Vesicle trafficking > endocytic trafficking > ESCRT-mediated sorting > ESCRT-I complex > component VPS37
Arabidopsis thaliana, MapMan bin assignment (MapMan store resource 532)

Identifier: 22.3.1.1.3
Parent bin: Vesicle trafficking > endocytic trafficking > ESCRT-mediated sorting > ESCRT-I complex

Genes assigned to this bin (2):
- AT2G36680 (Modifier of rudimentary (Mod(r)) protein)
- VPS37-1 (Modifier of rudimentary (Mod(r)) protein)
